Integrin signaling - Poecilia mexicana (shortfin molly)
KEGG pathway pmei04518
Organism: Poecilia mexicana (shortfin molly) (Eukaryotes > Animals > Fishes > other Teleostei)
Derived from the reference map by orthology, which does not show that the pathway is active here.

Interactions and regulation (reference wiring, genes placed by orthology):
* lamc3 group (lamc3, lamb4, lama1, lama2, lama5, lama4, lamb1b, lamb1a, lamb2l, lamb2, lamc1, lamc2, 106909450 [LAMA3_5], 106919794 [LAMA3_5], 106903430 [LAMB2]) activates the complex of itgb1a + itga3b/106927142 [ITGA3].
* vcam1b activates the complex of itga9 + itgb1a.
* fn1a activates the complex of itgb1a + itga5/106925041 [ITGA5].
* fn1a activates the complex of itgav + itgb1a.
* col1a1a group (col1a1a, col1a2, col1a1b, col2a1a, col2a1b, col4a4, col4a2, col4a1, col4a6, col4a5, col4a3, col6a3, col6a2, col6a1, col9a1c, col9a1b, col9a2, col9a3, col9a1a, 106925666 [COL4A], 106925667 [COL4A], 106912357 [COL6A], 106927884 [COL6A]) activates the complex of itgb1a + itga1.
* lamc3 group activates the complex of itgb1a + itga1.
* col1a1a group activates the complex of itga2.2 + itgb1a.
* lamc3 group activates the complex of itga2.2 + itgb1a.
* chad activates the complex of itga2.2 + itgb1a.
* reln activates the complex of itgb1a + itga3b/106927142 [ITGA3].
* thbs3a group (thbs3a, comp, thbs4b, thbs2a, thbs4a, thbs1b, thbs1a, 106915175 [THBS2S]) activates the complex of itgb1a + itga3b/106927142 [ITGA3].
* lamc3 group activates the complex of itgb1a + itga6a/itga6/106905600 [ITGA6].
* tnxba group (tnxba, tnn, tnxbb, tnr, tncb, 106904292 [TN], 106917049 [TN]) activates the complex of itga9 + itgb1a.
* vcam1b activates the complex of itgb1a + itga4.
* 106911935 [C3] group (106911935 [C3], 106922023 [C3], 106922060 [C3], 106922061 [C3], 106922062 [C3], 106928488 [C3]) activates the complex of 106909824 [ITGAM]/106911476 [ITGAM]/106911505 [ITGAM] + itgb2/106919564 [ITGB2].
* fga/fgb/fgg activates the complex of 106909824 [ITGAM]/106911476 [ITGAM]/106911505 [ITGAM] + itgb2/106919564 [ITGB2].
* fn1a activates the complex of itga8 + itgb1a.
* vtnb/vtna activates the complex of itga8 + itgb1a.
* tnxba group activates the complex of itga8 + itgb1a.
* fbn1 activates the complex of itgb1a + itga5/106925041 [ITGA5].
* thbs3a group activates the complex of itgb1a + itga5/106925041 [ITGA5].
* vtnb/vtna activates the complex of itgav + itgb1a.
* vtnb/vtna activates the complex of itgav + itgb3b/106927715 [ITGB3].
* fn1a activates the complex of itgav + itgb3b/106927715 [ITGB3].
* vwf activates the complex of itgav + itgb3b/106927715 [ITGB3].
* col1a1a group activates the complex of itga10 + itgb1a.
* col1a1a group activates the complex of itga11a/106910954 [ITGA11] + itgb1a.
* lamc3 group activates the complex of itgb1a + itga7.
* lamc3 group activates the complex of itga6a/itga6/106905600 [ITGA6] + itgb4.
* fn1a activates itga4.
* fn1a activates the complex of itgb1a + itga4.
* thbs3a group activates the complex of itgb1a + itga4.
* vcam1b activates itga4.
* 106911935 [C3] group activates itgb2/106919564 [ITGB2].
* fga/fgb/fgg activates itgb2/106919564 [ITGB2].
* vcam1b activates itgb2/106919564 [ITGB2].
* fga/fgb/fgg activates itgb2/106919564 [ITGB2].
* The complex of npnta/106928576 [NPNT] + frem2/106926224 [FREM1_2] + fras1 activates the complex of itga8 + itgb1a.
* fn1a activates the complex of itga2b + itgb3b/106927715 [ITGB3].
* vwf activates the complex of itga2b + itgb3b/106927715 [ITGB3].
* thbs3a group activates the complex of itga2b + itgb3b/106927715 [ITGB3].
* fga/fgb/fgg activates the complex of itga2b + itgb3b/106927715 [ITGB3].
* thbs3a group activates the complex of itgav + itgb3b/106927715 [ITGB3].
* vtnb/vtna activates the complex of itgav + itgb5.
* fga/fgb/fgg activates the complex of itgav + itgb3b/106927715 [ITGB3].
* tgfb1a activates the complex of itgav + itgb5.
* fn1a activates itgb2/106919564 [ITGB2].
* vtnb/vtna activates the complex of itga2b + itgb3b/106927715 [ITGB3].
* fn1a activates the complex of itgb6 + itgav.
* tnxba group activates the complex of itgb6 + itgav.
* fn1a activates the complex of itgb8 + itgav.
* tgfb1a activates the complex of itgb6 + itgav.
* tgfb1a activates the complex of itgb8 + itgav.
* chad group (lamc3, chad, col1a1a, col1a2, col1a1b, col2a1a, col2a1b, col4a4, col4a2, col4a1, col4a6, col4a5, col4a3, col6a3, col6a2, col6a1, col9a1c, col9a1b, col9a2, col9a3, col9a1a, thbs3a, comp, thbs4b, thbs2a, thbs4a, frem2, fbn1, fga, fgb, fgg, lamb4, fn1a, npnta, lama1, lama2, tnxba, tnn, tnxbb, tnr, tncb, lama5, lama4, lamb1b, lamb1a, lamb2l, lamb2, lamc1, lamc2, reln, tgfb1a, thbs1b, thbs1a, vcam1b, vtnb, vtna, vwf, fras1, 106925666 [COL4A], 106925667 [COL4A], 106912357 [COL6A], 106927884 [COL6A], 106915175 [THBS2S], 106926224 [FREM1_2], 106928576 [NPNT], 106904292 [TN], 106917049 [TN], 106909450 [LAMA3_5], 106919794 [LAMA3_5], 106903430 [LAMB2], 106911935 [C3], 106922023 [C3], 106922060 [C3], 106922061 [C3], 106922062 [C3], 106928488 [C3], 106906182 [CDH1], 106908272 [CDH1], 106908435 [CDH1], 106909547 [CDH1], 106909548 [CDH1], 106912408 [CDH1]) activates the complex of itgb1a group (itgb1a, itgb2, itgb3b, itgb4, itgb5, itgb6, itgb8, 106919564 [ITGB2], 106927715 [ITGB3]) + itga11a group (itga11a, itga6a, itga6, itga1, itga2.2, itga2b, itga3b, itga4, itga5, itga7, itga9, itgav, itga10, itga8, 106910954 [ITGA11], 106905600 [ITGA6], 106927142 [ITGA3], 106925041 [ITGA5], 106921799 [ITGAL], 106909824 [ITGAM], 106911476 [ITGAM], 106911505 [ITGAM]).
* The complex of itgb1a group + itga11a group activates flna/flnba, tln2a/tln1/tln2b, vclb/106907749 [VCL]/106915155 [VCL], pxna/106929225 [PXN], actn4/actn1, fermt2/fermt1/fermt3b, ilk/106905085 [ILK], ptk2 and src.
* pxna/106929225 [PXN] activates actb1 group (actb1, actb2, 106909028 [ACTB_G1], 106911418 [ACTB_G1]).
* vclb/106907749 [VCL]/106915155 [VCL] activates actb1 group.
* tln2a/tln1/tln2b activates actb1 group.
* flna/flnba activates actb1 group.
* ilk/106905085 [ILK] activates actb1 group and arhgef6.
* arhgef6 activates rac1b group (rac1b, rac2, rac3b, 106925835 [RAC1], 106925836 [RAC1], 106925837 [RAC1], 106925839 [RAC1]) and cdc42 group (cdc42, 106905228 [CDC42], 106919891 [CDC42], 106922247 [CDC42], 106927935 [CDC42]).
* cdc42 group indirectly activates actb1 group.
* rac1b group indirectly activates actb1 group.
* actn4/actn1 activates actb1 group.
* src activates pik3r2 group (pik3r2, pik3r3b, pik3r1, pik3cd, pik3ca, pik3cb, 106907915 [PIK3R1_2_3], 106919021 [PIK3R1_2_3], 106928883 [PIK3R1_2_3], 106906548 [PIK3CA_B_D], 106920607 [PIK3CA_B_D]).
* pik3r2 group indirectly activates akt1 group (akt1, akt3a, akt2, akt3b).
* akt1 group activates mtor by phosphorylation.
* ptk2 activates pik3r2 group.
* ilk/106905085 [ILK] inhibits gsk3ba by phosphorylation.
* ilk/106905085 [ILK] activates akt1 group by phosphorylation.
* gsk3ba inhibits ctnnb1/106921026 [CTNNB1] by phosphorylation.
* ctnnb1/106921026 [CTNNB1] indirectly activates ccnd1 group (ccnd1, ccnd2a, ccndx, ccnd2, ccnd3).
* egf group (egf, vegfc, vegfd, hgfb, hgfa, igf3, igf1, pdgfab, pgfb, pdgfc, pdgfd, vegfba, vegfab, 106929528 [VEGFC_D], 106904598 [PDGFA], 106919778 [PDGFB], 106922138 [PGF]) activates egfra group (egfra, erbb2, flt1, kdrl, flt4, igf1ra, kdr, met, pdgfra, pdgfrb, 106903456 [EGFR], 106920161 [IGF1R], 106918551 [PDGFRB]).
* egfra group binds nck2a.

Genes:
* 106906548: phosphatidylinositol 4,5-bisphosphate 3-kinase catalytic subunit alpha isoform-like [K00922; EC 2.7.1.153]
* pik3cd (106917126): phosphatidylinositol 4,5-bisphosphate 3-kinase catalytic subunit delta isoform isoform X1 [K00922; EC 2.7.1.153]
* 106920607: phosphatidylinositol 4,5-bisphosphate 3-kinase catalytic subunit alpha isoform [K00922; EC 2.7.1.153]
* pik3ca (106928990): phosphatidylinositol 4,5-bisphosphate 3-kinase catalytic subunit alpha isoform-like [K00922; EC 2.7.1.153]
* pik3cb (106930552): phosphatidylinositol 4,5-bisphosphate 3-kinase catalytic subunit beta isoform [K00922; EC 2.7.1.153]
* ctnnb1 (106919066): catenin beta-1 [K02105]
* 106921026: catenin beta 1 [K02105]
* 106907915: phosphoinositide-3-kinase regulatory subunit alpha/beta/delta [K02649]
* pik3r2 (106908122): phosphoinositide-3-kinase regulatory subunit alpha/beta/delta [K02649]
* pik3r3b (106910271): phosphoinositide-3-kinase regulatory subunit alpha/beta/delta [K02649]
* pik3r1 (106917051): phosphoinositide-3-kinase regulatory subunit alpha/beta/delta [K02649]
* 106919021: phosphoinositide-3-kinase regulatory subunit alpha/beta/delta [K02649]
* 106928883: phosphoinositide-3-kinase regulatory subunit alpha/beta/delta [K02649]
* gsk3ba (106927573): glycogen synthase kinase-3 beta isoform X1 [K03083; EC 2.7.11.26]
* vwf (106915496): von Willebrand factor [K03900]
* fga (106924270): fibrinogen alpha chain [K03903]
* fgb (106924271): fibrinogen beta chain [K03904]
* fgg (106904116): fibrinogen gamma chain [K03905]
* 106911935: complement component 3 [K03990]
* 106922023: complement component 3 [K03990]
* 106922060: complement component 3 [K03990]
* 106922061: complement component 3 [K03990]
* 106922062: complement component 3 [K03990]
* 106928488: complement component 3 [K03990]
* egf (106929540): pro-epidermal growth factor isoform X1 [K04357]
* 106904598: platelet-derived growth factor subunit A [K04359]
* pdgfab (106915785): platelet-derived growth factor subunit A [K04359]
* 106903456: melanoma receptor tyrosine-protein kinase [K04361; EC 2.7.10.1]
* egfra (106924542): epidermal growth factor receptor [K04361; EC 2.7.10.1]
* pdgfra (106924185): platelet-derived growth factor receptor alpha [K04363; EC 2.7.10.1]
* 106925835: Ras-related C3 botulinum toxin substrate 1 [K04392]
* 106925836: Ras-related C3 botulinum toxin substrate 1 [K04392]
* 106925837: Ras-related C3 botulinum toxin substrate 1 [K04392]
* 106925839: Ras-related C3 botulinum toxin substrate 1 [K04392]
* rac1b (106928254): Ras-related C3 botulinum toxin substrate 1 [K04392]
* 106905228: cell division control protein 42 homolog [K04393]
* 106919891: cell division control protein 42 homolog [K04393]
* 106922247: cell division control protein 42 homolog isoform X1 [K04393]
* 106927935: cell division control protein 42 homolog isoform X1 [K04393]
* cdc42 (106933042): cell division control protein 42 homolog [K04393]
* flna (106924489): filamin-A [K04437]
* akt1 (106913936): RAC-alpha serine/threonine-protein kinase [K04456; EC 2.7.11.1]
* akt3a (106927524): RAC-gamma serine/threonine-protein kinase [K04456; EC 2.7.11.1]
* akt2 (106932106): RAC-beta serine/threonine-protein kinase [K04456; EC 2.7.11.1]
* akt3b (106933633): RAC-gamma serine/threonine-protein kinase-like isoform X1 [K04456; EC 2.7.11.1]
* ccnd1 (106911618): G1/S-specific cyclin-D1 [K04503]
* thbs3a (106906937): thrombospondin-3 [K04659]
* comp (106907139): cartilage oligomeric matrix protein isoform X1 [K04659]
* thbs4b (106912547): thrombospondin 2/3/4/5 [K04659]
* 106915175: thrombospondin 2/3/4/5 [K04659]
* thbs2a (106915519): thrombospondin-2 isoform X1 [K04659]
* thbs4a (106921277): thrombospondin-4 isoform X1 [K04659]
* erbb2 (106925971): receptor tyrosine-protein kinase erbB-2 isoform X1 [K05083; EC 2.7.10.1]
* igf1ra (106915580): insulin-like growth factor 1 receptor [K05087; EC 2.7.10.1]
* 106920161: insulin-like growth factor 1 receptor isoform X1 [K05087; EC 2.7.10.1]
* pdgfrb (106907217): platelet-derived growth factor receptor beta isoform X1 [K05089; EC 2.7.10.1]
* 106918551: platelet-derived growth factor receptor beta-like [K05089; EC 2.7.10.1]
* flt1 (106903391): vascular endothelial growth factor receptor 1-like isoform X1 [K05096; EC 2.7.10.1]
* kdrl (106926555): vascular endothelial growth factor receptor kdr-like isoform X1 [K05096; EC 2.7.10.1]
* flt4 (106929681): vascular endothelial growth factor receptor 3-like [K05097; EC 2.7.10.1]
* kdr (106924169): vascular endothelial growth factor receptor 2 isoform X1 [K05098; EC 2.7.10.1]
* met (106930677): hepatocyte growth factor receptor isoform X1 [K05099; EC 2.7.10.1]
* vegfba (106915798): vascular endothelial growth factor B [K05448]
* vegfab (106930036): vascular endothelial growth factor A isoform X1 [K05448]
* vegfc (106908886): vascular endothelial growth factor C/D [K05449]
* vegfd (106914631): vascular endothelial growth factor D [K05449]
* 106929528: vascular endothelial growth factor C/D [K05449]
* pdgfc (106914867): platelet-derived growth factor C isoform X1 [K05450]
* pdgfd (106924883): platelet-derived growth factor D isoform X1 [K05450]
* igf3 (106924487): insulin-like growth factor 1 [K05459]
* igf1 (106925431): insulin-like growth factor I [K05459]
* hgfb (106904919): hepatocyte growth factor isoform X1 [K05460]
* hgfa (106915078): hepatocyte growth factor [K05460]
* lamc1 (106928163): laminin subunit gamma-1 [K05635]
* lamb1b (106926121): laminin, beta 1 [K05636]
* lamb1a (106928448): laminin subunit beta-1 [K05636]
* lama1 (106910326): laminin subunit alpha-1 isoform X1 [K05637]
* lama2 (106928323): laminin subunit alpha-2 isoform X1 [K05637]
* 106906182: B-cadherin-like isoform X1 [K05689]
* 106908272: B-cadherin-like isoform X1 [K05689]
* 106908435: B-cadherin-like isoform X1 [K05689]
* 106909547: B-cadherin-like [K05689]
* 106909548: B-cadherin-like isoform X1 [K05689]
* 106912408: cadherin-1-like [K05689]
* actb1 (106908123): actin, cytoplasmic 2 [K05692]
* 106909028: actin, cytoplasmic 1-like [K05692]
* 106911418: actin, cytoplasmic-like [K05692]
* actb2 (106927995): actin, cytoplasmic 1 [K05692]
* actn4 (106922816): actinin alpha 1/4 [K05699]
* actn1 (106924731): actinin alpha 1/4 [K05699]
* 106907749: vinculin-like [K05700]
* 106915155: vinculin-like isoform X1 [K05700]
* vclb (106928330): vinculin [K05700]
* src (106927666): proto-oncogene tyrosine-protein kinase Src-like isoform X1 [K05704; EC 2.7.10.2]
* src (106929012): proto-oncogene tyrosine-protein kinase Src isoform X1 [K05704; EC 2.7.10.2]
* fn1a (106917213): fibronectin 1 [K05717]
* 106921799: integrin alpha-L-like [K05718]
* itgb1a (106925521): integrin beta-1 isoform X1 [K05719]
* ptk2 (106933008): focal adhesion kinase 1 isoform X1 [K05725; EC 2.7.10.2]
* arhgef6 (106916370): Rho guanine nucleotide exchange factor 6 [K05729]
* pxna (106927810): paxillin [K05760]
* 106929225: paxillin [K05760]
* col1a1a (106906588): collagen alpha-1(I) chain isoform X1 [K06236]
* col1a2 (106923972): collagen alpha-2(I) chain isoform X1 [K06236]
* col1a1b (106932422): collagen type I alpha [K06236]
* col4a4 (106910226): collagen type IV alpha [K06237]
* 106925666: collagen type IV alpha [K06237]
* 106925667: collagen type IV alpha [K06237]
* col4a2 (106927484): collagen alpha-2(IV) chain isoform X1 [K06237]
* col4a1 (106927497): collagen alpha-1(IV) chain [K06237]
* col4a6 (106929247): collagen alpha-6(IV) chain isoform X1 [K06237]
* col4a5 (106929249): collagen alpha-5(IV) chain isoform X1 [K06237]
* col4a3 (106929771): collagen type IV alpha [K06237]
* col6a3 (106908206): collagen alpha-3(VI) chain isoform X1 [K06238]
* 106912357: collagen type VI alpha [K06238]
* 106927884: collagen type VI alpha [K06238]
* col6a2 (106932359): collagen alpha-2(VI) chain isoform X1 [K06238]
* col6a1 (106932361): collagen alpha-1(VI) chain [K06238]
* 106909450: laminin, alpha 3/5 [K06240]
* 106919794: laminin, alpha 3/5 [K06240]
* lama5 (106922524): laminin subunit alpha-5 [K06240]
* lama4 (106933778): laminin subunit alpha-4 isoform X1 [K06241]
* lamb2l (106903428): laminin, beta 2 [K06243]
* 106903430: laminin, beta 2 [K06243]
* lamb2 (106933312): laminin, beta 2 [K06243]
* lamb4 (106928449): laminin, beta 4 [K06245]
* lamc2 (106921420): laminin, gamma 2 [K06246]
* lamc3 (106927374): laminin subunit gamma-3 [K06247]
* chad (106915986): chondroadherin [K06248]
* reln (106926824): reelin isoform X1 [K06249; EC 3.4.21.-]
* vtnb (106907019): vitronectin [K06251]
* vtna (106924302): vitronectin isoform X1 [K06251]
* 106904292: tenascin [K06252]
* tnxba (106911571): tenascin [K06252]
* 106917049: tenascin [K06252]
* tnn (106925696): tenascin-N isoform X1 [K06252]
* tnxbb (106929984): tenascin [K06252]
* tnr (106930671): tenascin-R isoform X1 [K06252]
* tncb (106933972): tenascin [K06252]
* tln2a (106920794): talin-2 isoform X1 [K06271]
* tln1 (106929956): talin-1 isoform X1 [K06271]
* tln2b (106933402): talin-2 isoform X1 [K06271]
* 106905085: integrin-linked protein kinase [K06272; EC 2.7.11.1]
* ilk (106914113): integrin-linked protein kinase isoform X1 [K06272; EC 2.7.11.1]
* 106909824: integrin alpha-X-like [K06461]
* 106911476: integrin alpha-X-like [K06461]
* 106911505: integrin alpha-X-like [K06461]
* 106919564: integrin beta-2-like [K06464]
* itgb2 (106919566): integrin beta-2-like [K06464]
* itga2b (106932929): integrin alpha-8-like [K06476]
* itga1 (106912354): integrin alpha-1 isoform X1 [K06480]
* itga2.2 (106929047): integrin alpha-2 [K06481]
* itga3b (106920056): integrin alpha-3-like isoform X1 [K06482]
* 106927142: integrin alpha-3-like isoform X1 [K06482]
* itga4 (106918911): integrin alpha-4 isoform X1 [K06483]
* itga5 (106904966): integrin alpha-5 [K06484]
* 106925041: integrin alpha-5-like [K06484]
* 106905600: integrin alpha-6-like [K06485]
* itga6a (106933834): integrin alpha-6-like isoform X1 [K06485]
* itga6 (106934103): integrin alpha-6 isoform X1 [K06485]
* itgav (106929168): integrin alpha-V [K06487]
* itgb3b (106907592): integrin beta-3 [K06493]
* 106927715: integrin beta-3-like [K06493]
* itgb4 (106905455): integrin beta-4 isoform X1 [K06525]
* vcam1b (106922596): vascular cell adhesion protein 1 [K06527]
* itga7 (106908760): integrin alpha 7 [K06583]
* itga8 (106923119): integrin alpha-8 [K06584]
* itga9 (106931712): integrin alpha-9 [K06585]
* itga10 (106917894): integrin alpha-10 [K06586]
* 106910954: integrin alpha 11 [K06587]
* itga11a (106930365): integrin alpha-11 isoform X1 [K06587]
* itgb5 (106919432): integrin beta-5 [K06588]
* itgb6 (106914841): integrin beta-6 [K06589]
* itgb8 (106903382): integrin beta-8 [K06591]
* npnta (106925462): nephronectin isoform X1 [K06824]
* 106928576: nephronectin [K06824]
* fbn1 (106903740): fibrillin-1 isoform X1 [K06825]
* mtor (106934105): serine/threonine-protein kinase mTOR isoform X1 [K07203; EC 2.7.11.1]
* rac2 (106923892): Ras-related C3 botulinum toxin substrate 2 [K07860]
* rac3b (106904798): Ras-related C3 botulinum toxin substrate 3 [K07861]
* col9a1c (106906528): collagen type IX alpha [K08131]
* col9a1b (106915508): collagen type IX alpha [K08131]
* col9a2 (106916972): collagen alpha-2(IX) chain [K08131]
* col9a3 (106917471): collagen alpha-3(IX) chain [K08131]
* col9a1a (106930259): collagen alpha-1(IX) chain [K08131]
* ccnd2a (106910011): G1/S-specific cyclin-D2 [K10151]
* ccndx (106921165): G1/S-specific cyclin-D2 [K10151]
* ccnd2 (106926112): G1/S-specific cyclin-D2 isoform X1 [K10151]
* ccnd3 (106924289): G1/S-specific cyclin-D3 [K10152]
* tgfb1a (106919996): transforming growth factor beta-1 [K13375]
* thbs1b (106929407): thrombospondin-1 [K16857]
* thbs1a (106930609): thrombospondin 1 [K16857]
* 106922138: placenta growth factor [K16859]
* pgfb (106932887): placenta growth factor [K16859]
* fermt1 (106926786): fermitin family homolog 1 [K17082]
* fermt2 (106906508): kindlin 2 [K17083]
* fermt3b (106930142): kindlin 3 [K17084]
* 106919778: platelet-derived growth factor subunit B [K17386]
* col2a1a (106914725): collagen type II alpha [K19719]
* col2a1b (106928590): collagen type II alpha [K19719]
* nck2a (106920889): NCK adaptor protein 2 [K19862]
* fras1 (106933210): extracellular matrix protein FRAS1 [K23379]
* frem2 (106915936): FRAS1-related extracellular matrix protein 2 [K23380]
* 106926224: FRAS1-related extracelluar matrix protein 1/2 [K23380]
* flnba (106926636): filamin-B [K27392]
